One subsystem of EMBL GEMs Chamaesiphon minutus PCC 6605, a genome-scale metabolic model of Chamaesiphon minutus PCC 6605: 3 reactions and 2 genes.
The model file names no subsystems; reactions are grouped by the subsystem or pathway that their identifiers have in BiGG, VMH, KEGG or MetaCyc, so a group may be only a fragment of its pathway.

1. 2C-methyl-D-erythritol 2,4 cyclodiphosphate dehydratase
   2-C-methyl-D-erythritol 2,4-cyclodiphosphate + NADPH -> 1-hydroxy-2-methyl-2-(E)-butenyl 4-diphosphate + H2O + NADP+  (cytosol)
   Genes: WP_015160865.1

2. 1-hydroxy-2-methyl-2-(E)-butenyl 4-diphosphate reductase (dmpp), EC 1.17.1.2
   H+ + 1-hydroxy-2-methyl-2-(E)-butenyl 4-diphosphate + NADPH -> Dimethylallyl diphosphate + H2O + NADP+  (cytosol)
   Genes: WP_015161950.1

3. 1-hydroxy-2-methyl-2-(E)-butenyl 4-diphosphate reductase (ipdp), EC 1.17.1.2
   H+ + 1-hydroxy-2-methyl-2-(E)-butenyl 4-diphosphate + NADPH -> H2O + Isopentenyl diphosphate + NADP+  (cytosol)
   Genes: WP_015161950.1

Subsystem: Terpenoid backbone biosynthesis